Guanine degradation in Pacificibacter marinus

Class: Purine metabolism. Proteins placed by automatic annotation (unreviewed entries).

Sub-pathway: xanthine from guanine
Step 1 of 1: guanine deaminase (EC 3.5.4.3). Genes: guaD (PAM7971_02035, A0A1Y5SK65)
  guanine + H2O + H(+) = xanthine + NH4(+) [RHEA:14665]
